Cellular respiration > tricarboxylic acid cycle > mitochondrial NAD-dependent malic enzyme
Oropetium thomaeum, MapMan bin assignment (PLAZA 5.0)

Identifier: 2.3.9
Parent bin: Cellular respiration > tricarboxylic acid cycle

Genes assigned to this bin (3):
- Ot_Chr7_g13383
- Ot_Chr6_gn36872
- Ot_Chr1_g09417
